Citric Acid Cycle in Bacillus xerothermodurans ATCC 27380
Subsystem of EMBL GEMs Bacillus xerothermodurans ATCC 27380, a genome-scale metabolic model of Bacillus xerothermodurans ATCC 27380. It holds 11 reactions and 13 genes.
The model file names no subsystems; reactions are grouped by the subsystem or pathway that their identifiers have in BiGG, VMH, KEGG or MetaCyc, so a group may be only a fragment of its pathway.

1. Oxoglutarate dehydrogenase (dihydrolipoamide S-succinyltransferase) (AKGDb), EC 2.3.1.61
   CoA + S Succinyldihydrolipoamide => Succinyl-CoA + Dihydrolipoamide  (cytosol)

2. Succinyl-CoA synthetase (ADP-forming) (SUCOAS), EC 6.2.1.5
   ATP + CoA + Succinate <=> ADP + Phosphate + Succinyl-CoA  (cytosol)
   Genes: WP_089198237.1 and WP_089198238.1

3. Fumarase (FUM), EC 4.2.1.2
   Fumarate + H2O <=> L-Malate  (cytosol)
   Genes: WP_089198137.1 or WP_089199736.1

4. Malate dehydrogenase (MDH), EC 1.1.1.37
   L-Malate + NAD+ <=> H+ + NADH + Oxaloacetate  (cytosol)
   Genes: WP_089199673.1 or WP_089199908.1

5. Citrate synthase (CS), EC 2.3.3.3
   Acetyl-CoA + H2O + Oxaloacetate => Citrate + CoA + H+  (cytosol)
   Genes: WP_089199671.1

6. Aconitase (ACONT), EC 4.2.1.3
   Citrate <=> Isocitrate  (cytosol)
   Genes: WP_089201087.1

7. Aconitase (half-reaction B, Isocitrate hydro-lyase) (ACONTb), EC 4.2.1.3
   Cis-Aconitate + H2O <=> Isocitrate  (cytosol)
   Genes: WP_089201087.1

8. Isocitrate dehydrogenase (NADP) (ICDHyr), EC 1.1.1.42
   Isocitrate + NADP+ <=> 2-Oxoglutarate + CO2 + NADPH  (cytosol)
   Genes: WP_089199672.1

9. Aconitase (half-reaction A, Citrate hydro-lyase) (ACONTa), EC 4.2.1.3
   Citrate <=> Cis-Aconitate + H2O  (cytosol)
   Genes: WP_089201087.1

10. Malate dehydrogenase (ubiquinone 8 as acceptor) (MDH2)
   L-Malate + Ubiquinone-8 => Oxaloacetate + Ubiquinol-8  (cytosol)
   Genes: WP_089201174.1

11. Succinate dehydrogenase (SUCD1), EC 1.3.5.1
   FADH2 + Fumarate => FAD + Succinate  (cytosol)
   Genes: WP_089199527.1 and WP_089199528.1 and WP_089199529.1

Genes: WP_089201087.1, WP_089199671.1, WP_089198137.1, WP_089199736.1, WP_089199672.1, WP_089199673.1, WP_089199908.1, WP_089201174.1, WP_089199527.1, WP_089199528.1, WP_089199529.1, WP_089198237.1, WP_089198238.1